Ligilactobacillus murinus V10

Carbohydrate-active enzymes of this genome, by CAZy family (locus or protein name [GenBank protein]).
Taxonomy ID: 1622
Lineage: cellular organisms; Bacteria; Bacillati; Bacillota; Bacilli; Lactobacillales; Lactobacillaceae; Ligilactobacillus
Glycoside Hydrolases (GH) in 27 proteins; GlycosylTransferases (GT) in 33 proteins; Carbohydrate Esterases (CE) in 3 proteins; Carbohydrate-Binding Modules (CBM) in 11 proteins

GH1 (4): FEE40_11935 (fragment) [QIA90811.1]; FEE40_04520 [QIA89498.1]; FEE40_02825 [QIA89199.1]; FEE40_00470 [QIA88786.1]
GH2 (1): FEE40_06725 [QIA89849.1]
GH4 (1): FEE40_02770 [QIA89189.1]
GH13 (5): FEE40_06185 (fragment) [QIA89773.1]; FEE40_12685 [QIA90945.1]; FEE40_02195 [QIA89093.1]; FEE40_04750 (TreC) [QIA89530.1]; FEE40_12655 (GtfA) [QIA90940.1]
GH25 (1): FEE40_09650 [QIA90393.1]
GH25+CBM50 (1): FEE40_10165 [QIA90488.1]
GH25+CBM50+CBM50 (1): FEE40_08580 [QIA90198.1]
GH32 (2): FEE40_01880 [QIA89039.1]; FEE40_02245 [QIA89102.1]
GH35 (1): FEE40_04865 [QIA89551.1]
GH36 (1): FEE40_06755 [QIA89855.1]
GH53 (1): FEE40_04025 (fragment) [QIA89409.1]
GH65 (1): FEE40_02530 [QIA89147.1]
GH73 (1): FEE40_12325 [QIA90879.1]
GH73+CBM50+CBM50+CBM50+CBM50+CBM50+CBM50+CBM50 (1): FEE40_06595 [QIA89825.1]
GH170 (1): FEE40_01600 [QIA88991.1]
GHnc (1): FEE40_10225 [QIA90500.1]
GT2 (4): FEE40_10030 [QIA90464.1]; FEE40_03855 [QIA89381.1]; FEE40_03735 [QIA89358.1]; FEE40_03780 [QIA89367.1]
GT4 (6): FEE40_03775 [QIA89366.1]; FEE40_05945 [QIA89745.1]; FEE40_05940 [QIA89744.1]; FEE40_03845 [QIA89379.1]; FEE40_03840 (fragment) [QIA89378.1]; FEE40_02970 (GtfA) [QIA89224.1]
GT5 (1): FEE40_06175 (GlgA) [QIA89771.1]
GT8 (2): FEE40_02965 (GtfB) [QIA89223.1]; FEE40_03825 (fragment) [QIA89375.1]
GT14 (2): FEE40_03880 (fragment) [QIA89386.1]; FEE40_03890 (fragment) [QIA89388.1]
GT26 (1): FEE40_05150 [QIA89595.1]
GT28 (1): FEE40_07570 (MurG) [QIA90006.1]
GT32 (2): FEE40_03795 [QIA89370.1]; FEE40_10035 [QIA90465.1]
GT35 (1): FEE40_06180 [QIA89772.1]
GT51 (2): FEE40_09045 [QIA90283.1]; FEE40_11305 [QIA90692.1]
GT111 (2): FEE40_03790 [QIA89369.1]; FEE40_03850 [QIA89380.1]
GT113 (4): FEE40_03640 [QIA89341.1]; FEE40_10040 [QIA90466.1]; FEE40_03765 [QIA89364.1]; FEE40_03760 [QIA89363.1]
GT119 (2): FEE40_07710 [QIA90033.1]; FEE40_07275 [QIA89950.1]
GT125 (2): FEE40_03745 [QIA89360.1]; FEE40_03770 [QIA89365.1]
GT127 (1): FEE40_03860 [QIA89382.1]
CE7 (1): FEE40_04285 [QIA89455.1]
CE9 (2): FEE40_05130 (NagA) [QIA89591.1]; FEE40_04895 (NagA) [QIA89557.1]
CBM34+GH13 (2): FEE40_02180 [QIA89090.1]; FEE40_02190 [QIA89092.1]
CBM48+GH13 (1): FEE40_06160 (GlgB) [QIA89769.1]
CBM50 (4): FEE40_05810 [QIA89718.1]; FEE40_05855 [QIA89727.1]; FEE40_05410 [QIA89643.1]; FEE40_08530 [QIA90189.1]
CBM50+CBM50+CBM50 (1): FEE40_02175 [QIA89089.1]